Malonyl-CoA biosynthesis in Phorcysia thermohydrogeniphila

Class: Lipid metabolism. Proteins placed by automatic annotation (unreviewed entries).

Sub-pathway: malonyl-CoA from acetyl-CoA
Step 1 of 1: acetyl-CoA carboxytransferase (EC 2.1.3.15). Genes: accD (CLV27_1376, A0A4R1GA44), accA (CLV27_1251, A0A4V2PD68)
  N(6)-carboxybiotinyl-L-lysyl-[protein] + acetyl-CoA = N(6)-biotinyl-L-lysyl-[protein] + malonyl-CoA [RHEA:54728]
